# Arginine biosynthesis - Anopheles funestus (African malaria mosquito)
KEGG pathway afun00220
Organism: Anopheles funestus (African malaria mosquito) (Eukaryotes > Animals > Insects > Diptera)
The steps and any description are KEGG's general ones. This genome's genes are matched to them by orthology.
Class: Metabolism > Amino acid metabolism

## Ornithine-ammonia cycle (module M00978, partly present)
1) Ammonia => L-Glutamine. ATP + L-Glutamate + Ammonia <=> ADP + Orthophosphate + L-Glutamine (R00253, EC 6.3.1.2). Catalysed by glutamine synthetase: Gs1 (125764519), Gs2 (125765329).
2) L-Glutamine => Carbamoyl phosphate. 2 ATP + L-Glutamine + HCO3- + H2O <=> 2 ADP + Orthophosphate + L-Glutamate + Carbamoyl phosphate (R00575, EC 6.3.5.5). Catalysed by carbamoyl-phosphate synthase / aspartate carbamoyltransferase / dihydroorotase: rudimentary (125763202).
3) Carbamoyl phosphate => L-Citrulline. Reaction R01398. No gene is listed for this step.
4) L-Citrulline => N-(L-Arginino)succinate. ATP + L-Citrulline + L-Aspartate <=> AMP + Diphosphate + N-(L-Arginino)succinate (R01954, EC 6.3.4.5). Catalysed by argininosuccinate synthase: Ass (125762391).
5) N-(L-Arginino)succinate => L-Arginine. N-(L-Arginino)succinate <=> Fumarate + L-Arginine (R01086, EC 4.3.2.1). Catalysed by argininosuccinate lyase: Argl (125762180).
6) L-Arginine => CO2 + Ammonia. Reaction R13308. No gene is listed for this step.

## Further reactions
N-Acetylornithine => L-Ornithine. N-Acetylornithine + H2O <=> Acetate + L-Ornithine (R00669, EC 3.5.1.14). Catalysed by aminoacylase: 125762823.
L-Arginine => L-Ornithine + Urea. L-Arginine + H2O <=> L-Ornithine + Urea (R00551, EC 3.5.3.1). Catalysed by arginase: arg (125766349).
L-Glutamate <=> Ammonia. L-Glutamate + NAD+ + H2O <=> 2-Oxoglutarate + Ammonia + NADH + H+ (R00243, EC 1.4.1.3). Catalysed by glutamate dehydrogenase (NAD(P)+): Gdh (125760796), bb8 (125774636).
L-Glutamate <=> Ammonia. L-Glutamate + NADP+ + H2O <=> 2-Oxoglutarate + Ammonia + NADPH + H+ (R00248, EC 1.4.1.3). Catalysed by glutamate dehydrogenase (NAD(P)+): Gdh, bb8.
L-Arginine <=> L-Citrulline. 2 L-Arginine + 4 Oxygen + 3 NADPH + 3 H+ <=> 2 Nitric oxide + 2 L-Citrulline + 3 NADP+ + 4 H2O (R00557, EC 1.14.13.39). Catalysed by nitric-oxide synthase, brain: Nos (125765250).
L-Glutamine => Ammonia. L-Glutamine + H2O <=> L-Glutamate + Ammonia (R00256, EC 3.5.1.2, 6.3.5.5). Catalysed by glutaminase: GLS (125765922); carbamoyl-phosphate synthase / aspartate carbamoyltransferase / dihydroorotase: rudimentary.
2-Oxoglutarate => L-Glutamate. L-Alanine + 2-Oxoglutarate <=> Pyruvate + L-Glutamate (R00258, EC 2.6.1.2). Catalysed by alanine transaminase: 125772872.
2-Oxoglutarate => L-Glutamate. L-Aspartate + 2-Oxoglutarate <=> Oxaloacetate + L-Glutamate (R00355, EC 2.6.1.1). Catalysed by aspartate aminotransferase, cytoplasmic: Got1 (125761289); aspartate aminotransferase, mitochondrial: Got2 (125762531).
